Organism: Arabidopsis thaliana
Source: MapMan bin assignment (PLAZA 5.0)

Genes assigned to this bin (1):
- AT5G38520 (alpha/beta-Hydrolases superfamily protein)

MapMan bin: Coenzyme metabolism > chlorophyll metabolism > chlorophyll catabolism > chlorophyll dephytylase (CLD)
Identifier: 7.13.2.2
Parent bin: Coenzyme metabolism > chlorophyll metabolism > chlorophyll catabolism
